Pathway: MAPK signaling pathway - fly - Ceratosolen solmsi marchali (fig wasp)
KEGG pathway csol04013
Organism: Ceratosolen solmsi marchali (fig wasp) (Eukaryotes > Animals > Insects > Hymenoptera)
Genes are placed on KEGG's reference pathway by orthology. The organism may not use every step.
Class: Environmental Information Processing > Signal transduction

The mitogen-activated protein kinase (MAPK) signaling cascades that are highly conserved from yeast to mammals use protein phosphorylation to convey signals intracellularly, and play a crucial role in mitosis, apoptosis, motility and metabolism. In fruit fly, three major classes of MAPK pathways have been distinguished with little or no redundancy, including extracellular signal-regulated kinase (ERK) / Rolled, c-Jun N-terminal kinase (JNK) / Bsk, and p38 kinase. Signals from growth factors or mitogens are dominantly transduced by the ERK pathway, whereas the JNK and p38 pathways are activated mostly by environmental stresses. The MAPK signaling cascades are typically linked to regulation of gene expression, because transcription factors are often the targets of regulatory phosphorylation events.

Interactions and regulation (reference wiring, genes placed by orthology):
* Key: -> activation, -| inhibition, => induced expression, =| repressed expression, --- binding, -+- dissociation, ..> indirect effect, -/- lost interaction, ... state change.
* vn -> Egfr
* Egfr -> Shc; dos/105362666 [DOS]
* Shc -> Sos
* Sos -> Ras85D
* Ras85D -> Raf
* Raf --- 14-3-3zeta
* Raf phosphorylates Dsor1
* Dsor1 phosphorylates rl/105364284 [ERK]
* rl/105364284 [ERK] -| cic; 105367561 [GRO]/105367562 [GRO]; aop (phosphorylation)
* rl/105364284 [ERK] phosphorylates 105363018 [ETS1]
* 105363018 [ETS1] => 105362764 [PROX1]
* 105367561 [GRO]/105367562 [GRO] =| tll; 105368381 [HKB]
* cic =| tll; 105368381 [HKB]
* aop =| 105362764 [PROX1]; 105361693 [LZ]
* 105361693 [LZ] => 105362764 [PROX1]
* 105364749 [KEK1] -| Egfr
* vap -| Ras85D
* 105364620 [KRN] -> Egfr
* boss -| sev
* sev -> drk; dos/105362666 [DOS]; 105359860 [PTPN11]
* drk -> dos/105362666 [DOS]; Sos
* 105359860 [PTPN11] -> drk; dos/105362666 [DOS]
* sty -| drk
* mts dephosphorylates ksr and Raf
* ksr --- 14-3-3zeta
* msk -> rl/105364284 [ERK]
* emb -| aop
* 105365706 [SIAH1] --- 105366244 [TBL1]
* 105365706 [SIAH1] -> eff
* eff -| 105367698 [TTK] (ubiquitination)
* 105367698 [TTK] =| 105361693 [LZ]
* Src42A phosphorylates Dok
* Dok -> 105368548 [SHARK]
* 105368548 [SHARK] ..> msn
* msn phosphorylates 105367820 [MAP3K9] and 105366930 [MAP3K7]
* 105366930 [MAP3K7] phosphorylates 105368763 [MAP2K7] and 105361947 [MAP2K4]
* 105361947 [MAP2K4] phosphorylates bsk
* bsk phosphorylates Jra
* bsk -| aop (phosphorylation)
* aop =| 105363714 [BMP4]; chic
* Jra --- kay
* 105368763 [MAP2K7] phosphorylates bsk
* 105367820 [MAP3K9] phosphorylates 105368763 [MAP2K7]
* Src64B phosphorylates Dok
* Btk29A phosphorylates Dok
* 105360526 [RREB1] -| the complex of Jra + kay
* the complex of Jra + kay => 105363714 [BMP4]; chic
* 105360119 [RAW] -| the complex of Jra + kay
* Mtl/Rac1/105368983 [RAC1] -> msn; 105367820 [MAP3K9]
* 105360983 [PPM1B] -| 105367820 [MAP3K9]; 105366930 [MAP3K7] (dephosphorylation)
* Cka --- bsk; 105368763 [MAP2K7]; Jra; kay
* Tab2 --- 105366930 [MAP3K7]
* 105366930 [MAP3K7] phosphorylates lic
* lic phosphorylates 105363152 [P38]
* 105363152 [P38] phosphorylates Atf-2 and Mef2
* 105363152 [P38] => bi (indirect effect)
* Atf-2 => Duox
* Mef2 => Sod2
* 105367820 [MAP3K9] phosphorylates lic
* 105363714 [BMP4] -> tkv
* tkv ..> 105363152 [P38]

Genes:
* tsl (105363388): torso-like protein [K12377]
* aos (105363991): protein giant-lens [K02104]
* vn (105367252): protein vein isoform X1 [K16690]
* 105364620: pro-neuregulin-3, membrane-bound isoform-like [K16691]
* Egfr (105367460): LOW QUALITY PROTEIN: epidermal growth factor receptor [K04361; EC 2.7.10.1]
* 105364749: leucine-rich repeat, immunoglobulin-like domain and transmembrane domain-containing protein 2 [K20230]
* boss (105363354): protein bride of sevenless [K04623]
* sev (105359472): proto-oncogene tyrosine-protein kinase ROS [K05088; EC 2.7.10.1]
* Shc (105368992): SHC-transforming protein 1 [K06279]
* drk (105362095): protein enhancer of sevenless 2B [K04364]
* 105362666: GRB2-associated-binding protein 2-like [K20231]
* dos (105366723): GRB2-associated-binding protein 1-like isoform X1 [K20231]
* 105359860: tyrosine-protein phosphatase non-receptor type 11 [K07293; EC 3.1.3.48]
* Sos (105360242): protein son of sevenless isoform X1 [K03099]
* sty (105363456): protein sprouty [K17383]
* Ras85D (105367931): ras-like protein 1 [K07827]
* vap (105366945): ras GTPase-activating protein 1 [K04352]
* Raf (105368960): raf homolog serine/threonine-protein kinase phl [K04365; EC 2.7.11.1]
* 14-3-3zeta (105363130): 14-3-3 protein zeta isoform X1 [K16197]
* mts (105368684): serine/threonine-protein phosphatase 2A catalytic subunit beta isoform [K04382; EC 3.1.3.16]
* ksr (105364294): kinase suppressor of Ras 2 [K18529; EC 2.7.11.1]
* Dsor1 (105367539): dual specificity mitogen-activated protein kinase kinase dSOR1 [K04368; EC 2.7.12.2]
* rl (105364278): mitogen-activated protein kinase 1-like isoform X1 [K04371; EC 2.7.11.24]
* 105364284: mitogen-activated protein kinase 1-like [K04371; EC 2.7.11.24]
* msk (105365908): importin-7 isoform X1 [K20223]
* cic (105366887): putative transcription factor capicua [K20225]
* tll (105363832): nuclear receptor subfamily 2 group E member 1 [K08545]
* 105367561: protein groucho-1-like isoform X1 [K04497]
* 105367562: protein groucho-1-like [K04497]
* 105368381: zinc finger protein 286A-like [K12379]
* 105363018: ETS-like protein pointed, isoform P1 [K02678]
* aop (105365615): ets DNA-binding protein pokkuri [K03211]
* emb (105366028): exportin-1 [K14290]
* 105367698: protein tramtrack, alpha isoform-like [K09237]
* 105365706: E3 ubiquitin-protein ligase SIAH1-like [K04506; EC 2.3.2.27]
* 105366244: F-box-like/WD repeat-containing protein TBL1XR1 isoform X1 [K04508]
* eff (105364880): ubiquitin-conjugating enzyme E2-17 kDa [K06689; EC 2.3.2.23]
* 105361693: runt-related transcription factor 1-like [K20214]
* 105362764: homeobox protein prospero-like [K20211]
* egr (105364894): uncharacterized protein LOC105364894 [K16678]
* Dok (105368952): docking protein 3 isoform X1 [K20234]
* Src42A (105366356): tyrosine-protein kinase Src42A [K08892; EC 2.7.10.2]
* Src64B (105365761): tyrosine-protein kinase Src64B [K05704; EC 2.7.10.2]
* Btk29A (105362593): tyrosine-protein kinase Btk29A [K07364; EC 2.7.10.2]
* 105368548: tyrosine-protein kinase shark [K17512; EC 2.7.10.2]
* msn (105360690): misshapen-like kinase 1 [K08840; EC 2.7.11.1]
* 105368983: ras-like GTP-binding protein RhoL [K04392]
* Mtl (105363734): ras-related C3 botulinum toxin substrate 1 isoform X1 [K04392]
* Rac1 (105361392): ras-related protein Rac1 [K04392]
* CYLD (105363337): ubiquitin carboxyl-terminal hydrolase CYLD [K08601; EC 3.4.19.12]
* Tab2 (105359972): TGF-beta-activated kinase 1 and MAP3K7-binding protein 2 [K04404]
* 105367820: mitogen-activated protein kinase kinase kinase 10 isoform X1 [K04417; EC 2.7.11.25]
* 105366930: LOW QUALITY PROTEIN: mitogen-activated protein kinase kinase kinase 7-like [K04427; EC 2.7.11.25]
* 105360983: protein phosphatase 1B [K04461; EC 3.1.3.16]
* 105368763: dual specificity mitogen-activated protein kinase kinase 7-like [K04431; EC 2.7.12.2]
* 105361947: dual specificity mitogen-activated protein kinase kinase 4-like [K04430; EC 2.7.12.2]
* bsk (105368830): stress-activated protein kinase JNK [K04440; EC 2.7.11.24]
* Cka (105366243): striatin-3 [K17608]
* Jra (105368040): transcription factor AP-1 [K04448]
* kay (105366988): transcription factor kayak isoform X1 [K09031]
* 105360526: ras-responsive element-binding protein 1 [K20210]
* 105360119: uncharacterized protein LOC105360119 isoform X1 [K20235]
* 105363714: protein decapentaplegic-like [K04662]
* chic (105366266): profilin [K05759]
* tkv (105364340): bone morphogenetic protein receptor type-1B [K13578; EC 2.7.11.30]
* lic (105361381): dual specificity mitogen-activated protein kinase kinase 3 isoform X1 [K04432; EC 2.7.12.2]
* 105363152: mitogen-activated protein kinase 14B isoform X1 [K04441; EC 2.7.11.24]
* Atf-2 (105361172): cyclic AMP-dependent transcription factor ATF-2 [K04450]
* Duox (105360056): dual oxidase [K13411; EC 1.6.3.1, 1.11.1.-]
* bi (105366380): optomotor-blind protein [K10176]
* Mef2 (105359303): myocyte-specific enhancer factor 2 [K09260]
* Sod2 (105368463): superoxide dismutase [Mn], mitochondrial isoform X1 [K04564; EC 1.15.1.1]
